L-tryptophan biosynthesis in Pontibacter burrus

Class: Amino-acid biosynthesis. Proteins placed by automatic annotation (unreviewed entries).

Sub-pathway: L-tryptophan from chorismate
Step 2 of 5: anthranilate phosphoribosyltransferase (EC 2.4.2.18). Genes: trpD (GXP69_13540, A0A6B3LP88)
  N-(5-phospho-beta-D-ribosyl)anthranilate + diphosphate = 5-phospho-alpha-D-ribose 1-diphosphate + anthranilate [RHEA:11768]
Step 3 of 5: phosphoribosylanthranilate isomerase (EC 5.3.1.24). Genes: GXP69_09595 (A0A6B3LWT8), trpF (GXP69_13550, A0A6B3LZ23)
  N-(5-phospho-beta-D-ribosyl)anthranilate = 1-(2-carboxyphenylamino)-1-deoxy-D-ribulose 5-phosphate [RHEA:21540]
Step 4 of 5: indole-3-glycerol-phosphate synthase (EC 4.1.1.48). Genes: trpC (GXP69_13545, A0A6B3LSD5)
  1-(2-carboxyphenylamino)-1-deoxy-D-ribulose 5-phosphate + H(+) = (1S,2R)-1-C-(indol-3-yl)glycerol 3-phosphate + CO2 + H2O [RHEA:23476]
Step 5 of 5: tryptophan synthase (EC 4.2.1.20). Genes: trpB (GXP69_13555, A0A6B3LUQ1), trpA (GXP69_13560, A0A6B3LWN6)
  (1S,2R)-1-C-(indol-3-yl)glycerol 3-phosphate + L-serine = D-glyceraldehyde 3-phosphate + L-tryptophan + H2O [RHEA:10532]
